698961.3 (emmamglass/bacterialvaginosis_interactions): Drug metabolism - other enzymes
Organism: Gardnerella bretellae
6 reactions and 6 genes.
The model file names no subsystems; reactions are grouped by the subsystem or pathway that their identifiers have in BiGG, VMH, KEGG or MetaCyc, so a group may be only a fragment of its pathway.
Identifiers like atm:ANT_25940 are KEGG genes, often of other species, which seem to stand in for this genome's matching genes.

1. 5-fluorouridine:phosphate alpha-D-ribosyltransferase (rxn11757_c), EC 2.4.2.3
   5-FU + Ribose 1-phosphate -> 5-Fluorouridine + Phosphate  (cytosol)
   Genes: atm:ANT_25940 or psyt:DSAG12_03462

2. 6-Methylthiopurine 5'-Monophosphate Ribonucleotide:Diphosphate Phospho-D-Ribosyltransferase (rxn11766_c), EC 2.4.2.8
   6-Methylmercaptopurine + PRPP <-> 6-Methylthioinosine-5'-monophosphate + PPi + H+  (cytosol)
   Genes: gva:HMPREF0424_1133

3. 6-Thioinosine 5'-Monophosphate:Diphosphate Phospho-D-Ribosyltransferase (rxn11765_c), EC 2.4.2.8
   Mercaptopurine + PRPP <-> 6-Thioinosine 5'-monophosphate + PPi + H+  (cytosol)
   Genes: gva:HMPREF0424_1133

4. 6-thioinosine 5'-monophosphate:NAD+ oxidoreductase (rxn11768_c), EC 1.1.1.205
   6-Thioinosine 5'-monophosphate + H2O + NAD <-> 6-Thioxanthine 5'-monophosphate + NADH + H+  (cytosol)
   Genes: gva:HMPREF0424_1082 or gva:HMPREF0424_0814

5. 6-Thioxanthine 5'-Monophosphate:L-Glutamine Amido-Ligase (Amp-Forming) (rxn11772_c), EC 6.3.5.2
   H2O + ATP + L-Glutamine + 6-Thioxanthine 5'-monophosphate <-> 6-Thioguanosine monophosphate + PPi + AMP + L-Glutamate + 3 H+  (cytosol)
   Genes: gva:HMPREF0424_0626

6. 6-Thioguanosine Monophosphate:Diphosphate Phospho-D-Ribosyltransferase (rxn11773_c), EC 2.4.2.8
   Thioguanine + PRPP <-> PPi + H+ + 6-Thioguanosine monophosphate  (cytosol)
   Genes: gva:HMPREF0424_1133

Genes: gva:HMPREF0424_1082, gva:HMPREF0424_0814, gva:HMPREF0424_0626, atm:ANT_25940, psyt:DSAG12_03462, gva:HMPREF0424_1133